Nitrate reduction (assimilation) in Leptospirillum ferrooxidans C2-3

Class: Nitrogen metabolism. Proteins placed by automatic annotation (unreviewed entries).

Other members. Genes: LFE_0477 (I0ILP6)
